Pathway: Glycerophospholipid metabolism - Cryobacterium arcticum
KEGG pathway cart00564
Organism: Cryobacterium arcticum (Prokaryotes > Bacteria > Actinomycetota > Cryobacterium)
The steps and any description are KEGG's general ones. This genome's genes are matched to them by orthology.
Class: Metabolism > Lipid metabolism

[Reactions]
- Phosphatidate => CDP-diacylglycerol. CTP + Phosphatidate <=> Diphosphate + CDP-diacylglycerol (R01799, EC 2.7.7.41). Catalysed by phosphatidate cytidylyltransferase: PA27867_2049.
- sn-Glycero-3-phosphocholine => sn-Glycerol 3-phosphate + Choline. sn-Glycero-3-phosphocholine + H2O <=> Choline + sn-Glycerol 3-phosphate (R01030, EC 3.1.4.46). Catalysed by glycerophosphoryl diester phosphodiesterase: PA27867_1737, PA27867_2887.
- sn-Glycerol 3-phosphate <=> Glycerone phosphate. sn-Glycerol 3-phosphate + NAD+ <=> Glycerone phosphate + NADH + H+ (R00842, EC 1.1.1.94). Catalysed by glycerol-3-phosphate dehydrogenase (NAD(P)+): PA27867_2139.
- 1-Acyl-sn-glycerol 3-phosphate => Phosphatidate. Phosphatidate + CoA <=> 1-Acyl-sn-glycerol 3-phosphate + Acyl-CoA (R02241, EC 2.3.1.51). Catalysed by 1-acyl-sn-glycerol-3-phosphate acyltransferase: PA27867_0868, PA27867_1567, PA27867_2140.
- sn-Glycerol 3-phosphate <=> Glycerone phosphate. sn-Glycerol 3-phosphate + NADP+ <=> Glycerone phosphate + NADPH + H+ (R00844, EC 1.1.1.94). Catalysed by glycerol-3-phosphate dehydrogenase (NAD(P)+): PA27867_2139.
- sn-Glycerol 3-phosphate <=> Glycerone phosphate. sn-Glycerol 3-phosphate + FAD <=> Glycerone phosphate + FADH2 (R00848, EC 1.1.5.3). Catalysed by glycerol-3-phosphate dehydrogenase: PA27867_0578, PA27867_2896.
- sn-Glycero-3-phosphoethanolamine => Ethanolamine + sn-Glycerol 3-phosphate. sn-Glycero-3-phosphoethanolamine + H2O <=> Ethanolamine + sn-Glycerol 3-phosphate (R01470, EC 3.1.4.46). Catalysed by glycerophosphoryl diester phosphodiesterase: PA27867_1737, PA27867_2887.
- CDP-diacylglycerol => Phosphatidylglycerophosphate. CDP-diacylglycerol + sn-Glycerol 3-phosphate <=> CMP + Phosphatidylglycerophosphate (R01801, EC 2.7.8.5). Catalysed by CDP-diacylglycerol---glycerol-3-phosphate 3-phosphatidyltransferase: PA27867_1145.
- CDP-diacylglycerol + Phosphatidylglycerol => Cardiolipin. Phosphatidylglycerol + CDP-diacylglycerol <=> Cardiolipin + CMP (R02030, EC 2.7.8.41). Catalysed by cardiolipin synthase (CMP-forming): PA27867_1557.
- Phosphatidylglycerol => Cardiolipin. 2 Phosphatidylglycerol <=> Cardiolipin + Glycerol (R07390, EC 2.7.8.-). Catalysed by cardiolipin synthase A/B: PA27867_2482, PA27867_3135.
